One subsystem of AGORA2 Enterococcus gallinarum ERR2221347, a genome-scale metabolic model of Enterococcus gallinarum ERR2221347, version 2.01: 27 reactions and 21 genes.

- ATP + 2-deoxy-D-ribose -> 2-deoxy-D-ribose 5-phosphate(2-) + ADP + H+ in the cytosol. Deoxyribokinase (EC 2.7.1.15), encoded by ERR2221347.contigs.RAST.CDS.970.
- 2-deoxy-D-ribose 5-phosphate(2-) <-> Acetaldehyde + Glyceraldehyde 3-phosphate in the cytosol. 2-Deoxy-D-ribose-5-phosphate acetaldehyde-lyase (EC 4.1.2.4), encoded by ERR2221347.contigs.RAST.CDS.136 or ERR2221347.contigs.RAST.CDS.1936.
- alpha-D-Ribose 5-phosphate + D-xylulose 5-phosphate(2-) <-> Glyceraldehyde 3-phosphate + Sedoheptulose 7-phosphate in the cytosol. Transketolase (EC 2.2.1.1), encoded by ERR2221347.contigs.RAST.CDS.1653.
- D-Erythrose 4-phosphate + D-xylulose 5-phosphate(2-) <-> D-Fructose 6-phosphate + Glyceraldehyde 3-phosphate in the cytosol. Transketolase (EC 2.2.1.1), encoded by ERR2221347.contigs.RAST.CDS.1653.
- ATP + Sedoheptulose 7-phosphate -> ADP + H+ + Sedoheptulose 1,7-bisphosphate in the cytosol. ATPSedoheptulose 7-phosphate 1-phosphotransferase (EC 2.7.1.11), encoded by ERR2221347.contigs.RAST.CDS.2667.
- Sedoheptulose 1,7-bisphosphate <-> Dihydroxyacetone phosphate + D-Erythrose 4-phosphate in the cytosol. Sedoheptulose 1,7-bisphosphate D-glyceraldehyde-3-phosphate-lyase (EC 4.1.2.13), encoded by ERR2221347.contigs.RAST.CDS.472 or ERR2221347.contigs.RAST.CDS.1909.
- 2-Deoxy-D-ribose 1-phosphate <-> 2-deoxy-D-ribose 5-phosphate(2-) in the cytosol. 2-Deoxy-D-Ribose 1-Phosphate 1, 5-Phosphomutase Ec:5.4.2.7, encoded by ERR2221347.contigs.RAST.CDS.1942.
- beta-D-glucose 6-phosphate + NADP+ <-> 6-phospho-D-glucono-1,5-lactone + H+ + NADPH in the cytosol. beta-D-Glucose-6-phosphateNADP+ 1-oxoreductase (EC 1.1.1.49), encoded by ERR2221347.contigs.RAST.CDS.2502.
- 6-phospho-D-glucono-1,5-lactone + H2O -> 6-Phospho-D-gluconate + H+ in the cytosol. 6-Phosphogluconolactonase (EC 3.1.1.31), encoded by ERR2221347.contigs.RAST.CDS.720.
- 6-Phospho-D-gluconate -> 2-Dehydro-3-deoxy-D-gluconate 6-phosphate + H2O in the cytosol. 6-phosphogluconate dehydratase (EC 4.2.1.12), no gene assigned.
- 2-Dehydro-3-deoxy-D-gluconate 6-phosphate -> Glyceraldehyde 3-phosphate + Pyruvate in the cytosol. 2-dehydro-3-deoxy-phosphogluconate aldolase (EC 4.1.2.14), no gene assigned.
- 6-Phospho-D-gluconate + NADP+ -> CO2 + NADPH + D-ribulose 5-phosphate(2-) in the cytosol. Phosphogluconate Dehydrogenase (EC 1.1.1.351, 1.1.1.44), encoded by ERR2221347.contigs.RAST.CDS.2671 or ERR2221347.contigs.RAST.CDS.993.
- D-ribulose 5-phosphate(2-) <-> D-xylulose 5-phosphate(2-) in the cytosol. Ribulose 5-Phosphate 3-Epimerase (EC 5.1.3.1), encoded by ERR2221347.contigs.RAST.CDS.537.
- phosphate + D-xylulose 5-phosphate(2-) -> Acetyl phosphate + Glyceraldehyde 3-phosphate + H2O in the cytosol. D-Xylulose 5-phosphate D-glyceraldehyde-3-phosphate-lyase (EC 4.1.2.22), encoded by ERR2221347.contigs.RAST.CDS.2116.
- alpha-D-Ribose 5-phosphate <-> D-ribulose 5-phosphate(2-) in the cytosol. Ribose-5-Phosphate Isomerase (EC 5.3.1.6), encoded by ERR2221347.contigs.RAST.CDS.1949.
- 6-Phospho-D-gluconate + NAD+ -> CO2 + NADH + D-ribulose 5-phosphate(2-) in the cytosol. phosphogluconate dehydrogenase, NAD-dependent, encoded by ERR2221347.contigs.RAST.CDS.2671 or ERR2221347.contigs.RAST.CDS.993.
- D-Glucose 6-phosphate + NADP+ -> 6-phospho-D-glucono-1,5-lactone + H+ + NADPH in the cytosol. glucose 6-phosphate dehydrogenase, encoded by ERR2221347.contigs.RAST.CDS.2502.
- D-glucose [extracellular space] + H2O [extracellular space] + Ubiquinone-8 [cytosol] -> D-gluconate [extracellular space] + H+ [extracellular space] + Ubiquinol-8 [cytosol]. Glucose dehydrogenase (ubiquinone-8 as acceptor), no gene assigned.
- ATP + D-gluconate -> 6-Phospho-D-gluconate + ADP + H+ in the cytosol. gluconokinase (EC 2.7.1.12), encoded by ERR2221347.contigs.RAST.CDS.1243.
- beta D-glucose + NAD+ <-> Gluconolactone + H+ + NADH in the cytosol. beta-D-Glucose:NAD+ 1-oxoreductase (EC 1.1.1.47), encoded by ERR2221347.contigs.RAST.CDS.302.
- beta D-glucose + NADP+ <-> Gluconolactone + H+ + NADPH in the cytosol. beta-D-Glucose:NADP+ 1-oxoreductase (EC 1.1.1.47), encoded by ERR2221347.contigs.RAST.CDS.302.
- alpha-D-Ribose 1-phosphate <-> alpha-D-Ribose 5-phosphate in the cytosol. Phosphopentomutase (EC 5.4.2.-, 5.4.2.2, 5.4.2.7), encoded by ERR2221347.contigs.RAST.CDS.1942.
- ATP + alpha-D-Ribose 5-phosphate <-> AMP + H+ + 5-Phospho-alpha-D-ribose 1-diphosphate in the cytosol. Phosphoribosylpyrophosphate Synthetase (EC 2.7.6.1), encoded by ERR2221347.contigs.RAST.CDS.800 or ERR2221347.contigs.RAST.CDS.560.
- ATP + D-ribose -> ADP + H+ + alpha-D-Ribose 5-phosphate in the cytosol. Ribokinase (EC 2.7.1.15), encoded by ERR2221347.contigs.RAST.CDS.970.
- ATP + D-ribulose -> ADP + H+ + D-ribulose 5-phosphate(2-) in the cytosol. D-Ribulokinase (EC 2.7.1.47), encoded by ERR2221347.contigs.RAST.CDS.2113.
- ATP + L-Ribulose -> ADP + H+ + L-Ribulose 5-phosphate in the cytosol. L-ribulokinase (L-ribulose) (EC 2.7.1.16), encoded by ERR2221347.contigs.RAST.CDS.2113.
- ATP + D-xylulose -> ADP + H+ + D-xylulose 5-phosphate(2-) in the cytosol. Xylulokinase (EC 2.7.1.17), encoded by ERR2221347.contigs.RAST.CDS.977.

Subsystem: Pentose phosphate pathway